IMP biosynthesis via de novo pathway in Aliiroseovarius pelagivivens

Class: Purine metabolism. Proteins placed by automatic annotation (unreviewed entries).

Sub-pathway: IMP from 5-formamido-1-(5-phospho-D-ribosyl)imidazole-4-carboxamide
Step 1 of 1: IMP cyclohydrolase (EC 3.5.4.10); phosphoribosylaminoimidazolecarboxamide formyltransferase (EC 2.1.2.3). Genes: purH (ALP8811_03226, A0A2R8ATB7)
  IMP + H2O = 5-formamido-1-(5-phospho-D-ribosyl)imidazole-4-carboxamide [RHEA:18445]
  (6R)-10-formyltetrahydrofolate + 5-amino-1-(5-phospho-beta-D-ribosyl)imidazole-4-carboxamide = 5-formamido-1-(5-phospho-D-ribosyl)imidazole-4-carboxamide + (6S)-5,6,7,8-tetrahydrofolate [RHEA:22192]

Sub-pathway: N(1)-(5-phospho-D-ribosyl)glycinamide from 5-phospho-alpha-D-ribose 1-diphosphate
Step 1 of 2: amidophosphoribosyltransferase (EC 2.4.2.14). Genes: purF (ALP8811_01634, A0A2R8AKQ0)
  5-phospho-beta-D-ribosylamine + L-glutamate + diphosphate = 5-phospho-alpha-D-ribose 1-diphosphate + L-glutamine + H2O [RHEA:14905]
Step 2 of 2: phosphoribosylamine--glycine ligase (EC 6.3.4.13). Genes: purD (ALP8811_02344, A0A2R8AN63)
  5-phospho-beta-D-ribosylamine + glycine + ATP = N(1)-(5-phospho-beta-D-ribosyl)glycinamide + ADP + phosphate + H(+) [RHEA:17453]

Sub-pathway: N(2)-formyl-N(1)-(5-phospho-D-ribosyl)glycinamide from N(1)-(5-phospho-D-ribosyl)glycinamide (10-formyl THF route)
Step 1 of 1: phosphoribosylglycinamide formyltransferase 1 (EC 2.1.2.2). Genes: purN (ALP8811_01480, A0A2R8AKA8)
  N(1)-(5-phospho-beta-D-ribosyl)glycinamide + (6R)-10-formyltetrahydrofolate = N(2)-formyl-N(1)-(5-phospho-beta-D-ribosyl)glycinamide + (6S)-5,6,7,8-tetrahydrofolate + H(+) [RHEA:15053]

Sub-pathway: 5-amino-1-(5-phospho-D-ribosyl)imidazole from N(2)-formyl-N(1)-(5-phospho-D-ribosyl)glycinamide
Step 1 of 2: phosphoribosylformylglycinamidine synthase (EC 6.3.5.3). Genes: purL (ALP8811_00807, A0A2R8AIC7), purS (ALP8811_01469, A0A2R8AKP9)
  N(2)-formyl-N(1)-(5-phospho-beta-D-ribosyl)glycinamide + L-glutamine + ATP + H2O = 2-formamido-N(1)-(5-O-phospho-beta-D-ribosyl)acetamidine + L-glutamate + ADP + phosphate + H(+) [RHEA:17129]
Step 1 of 2: phosphoribosylformylglycinamidine synthase (EC 6.3.5.3); glutaminase (EC 3.5.1.2). Genes: purQ (ALP8811_01468, A0A2R8AK93)
  N(2)-formyl-N(1)-(5-phospho-beta-D-ribosyl)glycinamide + L-glutamine + ATP + H2O = 2-formamido-N(1)-(5-O-phospho-beta-D-ribosyl)acetamidine + L-glutamate + ADP + phosphate + H(+) [RHEA:17129]
  L-glutamine + H2O = L-glutamate + NH4(+) [RHEA:15889]
Step 2 of 2: phosphoribosylformylglycinamidine cyclo-ligase (EC 6.3.3.1). Genes: purM (ALP8811_01481, A0A2R8AKE2)
  2-formamido-N(1)-(5-O-phospho-beta-D-ribosyl)acetamidine + ATP = 5-amino-1-(5-phospho-beta-D-ribosyl)imidazole + ADP + phosphate + H(+) [RHEA:23032]

Sub-pathway: 5-amino-1-(5-phospho-D-ribosyl)imidazole-4-carboxylate from 5-amino-1-(5-phospho-D-ribosyl)imidazole (N5-CAIR route)
Step 1 of 2: 5-(carboxyamino)imidazole ribonucleotide synthase (EC 6.3.4.18). Genes: purK (ALP8811_00687, A0A2R8AIJ6)
  5-amino-1-(5-phospho-beta-D-ribosyl)imidazole + hydrogencarbonate + ATP = 5-carboxyamino-1-(5-phospho-D-ribosyl)imidazole + ADP + phosphate + 2 H(+) [RHEA:19317]
Step 2 of 2: 5-(carboxyamino)imidazole ribonucleotide mutase (EC 5.4.99.18). Genes: purE (ALP8811_00688, A0A2R8AI25)
  5-carboxyamino-1-(5-phospho-D-ribosyl)imidazole + H(+) = 5-amino-1-(5-phospho-D-ribosyl)imidazole-4-carboxylate [RHEA:13193]

Sub-pathway: 5-amino-1-(5-phospho-D-ribosyl)imidazole-4-carboxamide from 5-amino-1-(5-phospho-D-ribosyl)imidazole-4-carboxylate
Step 1 of 2: phosphoribosylaminoimidazolesuccinocarboxamide synthase (EC 6.3.2.6). Genes: purC (ALP8811_01470, A0A2R8AKA0)
  5-amino-1-(5-phospho-D-ribosyl)imidazole-4-carboxylate + L-aspartate + ATP = (2S)-2-[5-amino-1-(5-phospho-beta-D-ribosyl)imidazole-4-carboxamido]succinate + ADP + phosphate + 2 H(+) [RHEA:22628]
Step 2 of 2: adenylosuccinate lyase (EC 4.3.2.2). Genes: purB (ALP8811_00616, A0A2R8AHU6)
  N(6)-(1,2-dicarboxyethyl)-AMP = fumarate + AMP [RHEA:16853]
  (2S)-2-[5-amino-1-(5-phospho-beta-D-ribosyl)imidazole-4-carboxamido]succinate = 5-amino-1-(5-phospho-beta-D-ribosyl)imidazole-4-carboxamide + fumarate [RHEA:23920]
